Gut microbiome atlas model msp_1401c: Exchange and demand reactions
Organism: unclassified Olsenella (metagenomic species pangenome msp_1401c)
120 reactions.

Boundary reactions, boundary, both ways: Cl-; Cu2+; Mg; Ca2+; H2O; H2; Fe2+; fe3; L-Alanine; L-Arginine; L-Asparagine; L-Aspartate; L-Cysteine; L-Glutamate; L-Glutamine; L-Histidine; L-Isoleucine; L-Leucine; L-Lysine; L-Methionine; L-Phenylalanine; L-Threonine; L-Tryptophan; L-Tyrosine; L-Valine; Glycine; L-Proline; Mn2+; Co2+; Folate; H+; Zn2+; L-Serine.

Boundary reactions, boundary, closed by default: Sulfate; NH3; O2; H2S; Amylotriose; BIOT; Cytosine; D-Alanine; Deoxyguanosine; Deoxyinosine; Deoxyuridine; Glycerol; GSH; Guanine; Homocysteine; L-Inositol; Ornithine; PPi; XAN; 5'-Deoxyadenosine; Citrate; Cys-Gly; Glycolaldehyde; Maltohexaose; N-Acetyl-D-glucosamine; PM; Putrescine; Sorbitol; Spermidine; Taurine; Thiamin; Oxidized glutathione; Adenine; Nicotinamide; 4-Hydroxybenzoate; D-Glutamate; Siroheme; Menaquinone 7; 2-Demethylmenaquinone 8; Menaquinone 8; Ubiquinone-8; ABEE; Nicotinamide ribonucleotide; 1,2-Diacyl-sn-glycerol dioctadecanoyl; Amylose; Melitose; H2O2; Sulfite.

Boundary reactions, boundary, leaves the system: Biomass; Butyrate; D-Lactate; Ethanol; Formate; L-Lactate; Propionate; CO2; Acetate; Succinate; Acetaldehyde; Choline; Acetoacetate; Formaldehyde; Fumarate; indol; Isovaleric acid.

Boundary reactions, boundary, enters the system: Phosphate; D-Glucose; Adenosine; AMP; Deoxyadenosine; D-Ribose; Heme; HYXN; Inosine; Maltose; Niacin; Pyridoxal; Riboflavin; Sucrose; Thyminose; Uracil; PAN; D-Fructose; D-Mannose; beta D-Galactose; Starch; Melibiose.